UDP-N-acetyl-alpha-D-glucosamine biosynthesis in Neisseria animaloris

Class: Nucleotide-sugar biosynthesis. Proteins placed by automatic annotation (unreviewed entries).

Sub-pathway: UDP-N-acetyl-alpha-D-glucosamine from N-acetyl-alpha-D-glucosamine 1-phosphate
Step 1 of 1: UDP-N-acetylglucosamine diphosphorylase (EC 2.7.7.23); glucosamine-1-phosphate N-acetyltransferase (EC 2.3.1.157). Genes: glmU (NCTC12227_01925, A0A1X3CIJ7)
  N-acetyl-alpha-D-glucosamine 1-phosphate + UTP + H(+) = UDP-N-acetyl-alpha-D-glucosamine + diphosphate [RHEA:13509]
  alpha-D-glucosamine 1-phosphate + acetyl-CoA = N-acetyl-alpha-D-glucosamine 1-phosphate + CoA + H(+) [RHEA:13725]
